Acetyl-CoA biosynthesis in Helicobacter winghamensis

Class: Metabolic intermediate biosynthesis. Proteins placed by automatic annotation (unreviewed entries).

Sub-pathway: acetyl-CoA from acetate
Step 1 of 2: acetate kinase (EC 2.7.2.1). Genes: ackA (BCM31_07370, A0A2N3PJX0)
  acetate + ATP = acetyl phosphate + ADP [RHEA:11352]
